One subsystem of EMBL GEMs Acinetobacter soli GFJ2, a genome-scale metabolic model of Acinetobacter soli GFJ2: 3 reactions and 2 genes.
The model file names no subsystems; reactions are grouped by the subsystem or pathway that their identifiers have in BiGG, VMH, KEGG or MetaCyc, so a group may be only a fragment of its pathway.

1. HSDx, EC 1.1.1.3
   L-Homoserine + Nicotinamide adenine dinucleotide <-> L-Aspartate 4-semialdehyde + H+ + Nicotinamide adenine dinucleotide - reduced  (cytosol)
   Genes: KCV09_RS10590 [WP_004932270_1]

2. L-allo-Threonine Aldolase, EC 4.1.2.5
   L-Allo-threonine -> Acetaldehyde + Glycine  (cytosol)
   Genes: WP_004938470.1

3. Threonine aldolase, EC 4.1.2.5
   L-Threonine -> Acetaldehyde + Glycine  (cytosol)
   Genes: WP_004938470.1

Genes: KCV09_RS10590, WP_004938470.1

Subsystem: Glycine, serine, alanine, and threonine metabolism